One subsystem of EMBL GEMs Mycoplasma ovipneumoniae NM2010, a genome-scale metabolic model of Mycoplasma ovipneumoniae NM2010: 5 reactions and 1 gene.
The model file names no subsystems; reactions are grouped by the subsystem or pathway that their identifiers have in BiGG, VMH, KEGG or MetaCyc, so a group may be only a fragment of its pathway.

- 7,8-Dihydrofolate + NADP+ <=> NADPH + Folate in the cytosol. Dihydrofolate reductase, no gene assigned.
- ATP + Formate + 5,6,7,8-Tetrahydrofolate => 10-Formyltetrahydrofolate + ADP + Phosphate in the cytosol. Formate-tetrahydrofolate ligase (EC 6.3.4.3), no gene assigned.
- Glycolaldehyde + H2O + NAD+ => Glycolate + 2 H+ + NADH in the cytosol. Glycolaldehyde dehydrogenase (EC 1.2.1.21), no gene assigned.
- 5-Formyltetrahydrofolate + H+ => H2O + 5,10-Methenyltetrahydrofolate in the cytosol. Aminomethyltransferase (EC 2.1.2.10), no gene assigned.
- H2O + 5,10-Methenyltetrahydrofolate => 5-Formyltetrahydrofolate + H+ in the cytosol. Tetrahydrofolate aminomethyltransferase (EC 2.1.2.10), encoded by WP_044285814.1.

Subsystem: Folate Metabolism